# Arginine biosynthesis - Bacteroides cellulosilyticus
KEGG pathway bcel00220
Organism: Bacteroides cellulosilyticus (Prokaryotes > Bacteria > Bacteroidota > Bacteroides)
The steps and any description are KEGG's general ones. This genome's genes are matched to them by orthology.
Class: Metabolism > Amino acid metabolism

## Arginine biosynthesis, glutamate => acetylcitrulline => arginine (module M00845, partly present)
1. L-Glutamate => N-Acetyl-L-glutamate. Reaction R00259. No gene is listed for this step.
2. N-Acetyl-L-glutamate => N-Acetyl-L-glutamate 5-phosphate. ATP + N-Acetyl-L-glutamate <=> ADP + N-Acetyl-L-glutamate 5-phosphate (R02649, EC 2.7.2.8). Catalysed by acetylglutamate kinase: argB (BcellWH2_02444).
3. N-Acetyl-L-glutamate 5-phosphate => N-Acetyl-L-glutamate 5-semialdehyde. N-Acetyl-L-glutamate 5-semialdehyde + Orthophosphate + NADP+ <=> N-Acetyl-L-glutamate 5-phosphate + NADPH + H+ (R03443, EC 1.2.1.38). Catalysed by N-acetyl-gamma-glutamyl-phosphate reductase: argC (BcellWH2_02106).
4. N-Acetyl-L-glutamate 5-semialdehyde => N-Acetylornithine. N-Acetylornithine + 2-Oxoglutarate <=> N-Acetyl-L-glutamate 5-semialdehyde + L-Glutamate (R02283, EC 2.6.1.11). Catalysed by acetylornithine/N-succinyldiaminopimelate aminotransferase: argD (BcellWH2_02107).
5. N-Acetylornithine + Carbamoyl phosphate => N-Acetyl-L-citrulline. Reaction R07245. No gene is listed for this step.
6. N-Acetyl-L-citrulline => L-Citrulline. N-Acetyl-L-citrulline + H2O <=> Acetate + L-Citrulline (R09107, EC 3.5.1.16). Catalysed by acetylornithine deacetylase: argE (BcellWH2_02321).
7. L-Citrulline + L-Aspartate => N-(L-Arginino)succinate. ATP + L-Citrulline + L-Aspartate <=> AMP + Diphosphate + N-(L-Arginino)succinate (R01954, EC 6.3.4.5). Catalysed by argininosuccinate synthase: argG (BcellWH2_02104).
8. N-(L-Arginino)succinate => L-Arginine + Fumarate. N-(L-Arginino)succinate <=> Fumarate + L-Arginine (R01086, EC 4.3.2.1). Catalysed by argininosuccinate lyase: argH (BcellWH2_02142).

## Ornithine-ammonia cycle (module M00978, partly present)
1. Ammonia => L-Glutamine. ATP + L-Glutamate + Ammonia <=> ADP + Orthophosphate + L-Glutamine (R00253, EC 6.3.1.2). Catalysed by glutamine synthetase: glnA_1 (BcellWH2_04349), glnA_2 (BcellWH2_04759), glnA_3 (BcellWH2_05254).
2. L-Glutamine => Carbamoyl phosphate. 2 ATP + L-Glutamine + HCO3- + H2O <=> 2 ADP + Orthophosphate + L-Glutamate + Carbamoyl phosphate (R00575, EC 6.3.5.5). Catalysed by carbamoyl-phosphate synthase large subunit: carB_1 (BcellWH2_01885), carB_2 (BcellWH2_05275); carbamoyl-phosphate synthase small subunit: carA (BcellWH2_05274).
3. Carbamoyl phosphate => L-Citrulline. Reaction R01398. No gene is listed for this step.
4. L-Citrulline => N-(L-Arginino)succinate. Reaction R01954 (argG), as in step 7 of module M00845.
5. N-(L-Arginino)succinate => L-Arginine. Reaction R01086 (argH), as in step 8 of module M00845.
6. L-Arginine => CO2 + Ammonia. Reaction R13308. No gene is listed for this step.

## Further reactions
- N-Acetylornithine => L-Ornithine. N-Acetylornithine + H2O <=> Acetate + L-Ornithine (R00669, EC 3.5.1.16). Catalysed by acetylornithine deacetylase: argE.
- L-Arginine => L-Ornithine + Urea. L-Arginine + H2O <=> L-Ornithine + Urea (R00551, EC 3.5.3.1). Catalysed by arginase: arg (BcellWH2_04767).
- L-Glutamate <=> Ammonia. L-Glutamate + NADP+ + H2O <=> 2-Oxoglutarate + Ammonia + NADPH + H+ (R00248, EC 1.4.1.4). Catalysed by glutamate dehydrogenase (NADP+): gdhA (BcellWH2_01381), gdhB (BcellWH2_01408).
- L-Glutamine => Ammonia. L-Glutamine + H2O <=> L-Glutamate + Ammonia (R00256, EC 3.5.1.2, 6.3.5.5). Catalysed by glutaminase: glsA (BcellWH2_01277), glsA1 (BcellWH2_05131); carbamoyl-phosphate synthase large subunit: carB_1, carB_2; carbamoyl-phosphate synthase small subunit: carA.
- 2-Oxoglutarate => L-Glutamate. L-Aspartate + 2-Oxoglutarate <=> Oxaloacetate + L-Glutamate (R00355, EC 2.6.1.1). Catalysed by aspartate aminotransferase: BcellWH2_01946, aspC (BcellWH2_05176).
